Valine, leucine and isoleucine biosynthesis in unclassified Bacteroidales [Alistipes] sp. CAG:435 (metagenomic species pangenome msp_0064)
Subsystem of Gut microbiome atlas model msp_0064, a genome-scale metabolic model of unclassified Bacteroidales [Alistipes] sp. CAG:435 (metagenomic species pangenome msp_0064). It holds 9 reactions.
The model file names no subsystems; reactions are grouped by the subsystem or pathway that their identifiers have in BiGG, VMH, KEGG or MetaCyc, so a group may be only a fragment of its pathway.

1. rxn00735, EC 1.1.1.85
   NADH + CO2 + 2-Oxobutyrate <=> NAD + D-erythro-3-Methylmalate  (cytosol)

2. rxn02751
   H2O + Citraconate <=> D-erythro-3-Methylmalate  (cytosol)

3. 3-Carboxy-3-hydroxy-4-methylpentanoate 3-methyl-2-oxobutanoate-lyase, EC 2.3.3.13, 4.1.3.12
   H2O + Acetyl-CoA + 3-Methyl-2-oxobutanoate => CoA + H+ + 2-Isopropylmalate  (cytosol)

4. 2-Isopropylmalate hydro-lyase, EC 4.2.1.33
   2-Isopropylmalate <=> H2O + 2-Isopropylmaleate  (cytosol)

5. 3-Isopropylmalate hydro-lyase, EC 4.2.1.33
   3-Isopropylmalate <=> H2O + 2-Isopropylmaleate  (cytosol)

6. (R)-2-Methylmalate hydro-lyase, EC 4.2.1.35
   D-Citramalate <=> H2O + Citraconate  (cytosol)

7. 3-Isopropylmalate:NAD+ oxidoreductase, EC 1.1.1.85
   NAD + 3-Isopropylmalate <=> NADH + H+ + 2-isopropyl-3-oxosuccinate  (cytosol)

8. (R)-2,3-Dihydroxy-3-methylpentanoate hydro-lyase, EC 4.2.1.9
   2,3-Dihydroxy-3-methylvalerate => H2O + 3MOP  (cytosol)

9. 2-aceto-2-hydroxybutanoate synthase, EC 4.1.3.18
   Pyruvate + H+ + 2-Oxobutyrate => CO2 + 2-Aceto-2-hydroxybutanoate  (cytosol)